MapMan bin: Photosynthesis > photophosphorylation > photosystem II > PS-II complex > component PsbY
Species: Brachypodium distachyon
Database: MapMan bin assignment (PLAZA 5.0)
Identifier: 1.1.1.2.13
Parent bin: Photosynthesis > photophosphorylation > photosystem II > PS-II complex

Genes assigned to this bin (1):
- LOC100842253 (photosystem II core complex proteins psbY, chloroplastic)
